One subsystem of EMBL GEMs Leifsonia xyli SE134, a genome-scale metabolic model of Leifsonia xyli SE134: 5 reactions and 5 genes.
The model file names no subsystems; reactions are grouped by the subsystem or pathway that their identifiers have in BiGG, VMH, KEGG or MetaCyc, so a group may be only a fragment of its pathway.

reaction | equation | compartment | EC | gene rule | PMID
Murein D,D-carboxypeptidase (murein5p4p) (periplasm) | H2O + Two linked disacharide pentapeptide and tetrapeptide murein units (uncrosslinked, middle of chain) → D-Alanine + Two linked disacharide tetrapeptide murein units (uncrosslinked, middle of chain) | periplasm | 3.4.16.4 | WP_064109103.1 or WP_082889156.1 | -
Murein polymerizing transglycosylase | 2 Undecaprenyl-diphospho-N-acetylmuramoyl-(N-acetylglucosamine)-L-ala-D-glu-meso-2,6-diaminopimeloyl-D-ala-D-ala [cytosol] → 2 H+ [cytosol] + 2 Undecaprenyl diphosphate [cytosol] + Two linked disacharide pentapeptide murein units (uncrosslinked, middle of chain) [periplasm] | several | - | WP_064109321.1 or WP_064111349.1 | -
Murein crosslinking transpeptidase 1A:(A2pm->D-ala) (periplasm) | Two linked disacharide pentapeptide murein units (uncrosslinked, middle of chain) → D-Alanine + Two disacharide linked murein units, pentapeptide crosslinked tetrapeptide (A2pm->D-ala) (middle of chain) | periplasm | - | WP_064110477.1 | -
Murein crosslinking transpeptidase 1B:(A2pm->A2pm) (periplasm) | Two linked disacharide pentapeptide murein units (uncrosslinked, middle of chain) → D-Alanyl-D-alanine + Two disacharide linked murein units, pentapeptide corsslinked tripeptide (A2pm->A2pm) (middle of chain) | periplasm | - | WP_064110477.1 | -
Murein L,D-carboxypeptidase (murein5px3p) (periplasm) | H2O + Two disacharide linked murein units, pentapeptide corsslinked tripeptide (A2pm->A2pm) (middle of chain) → D-Alanyl-D-alanine + Two disacharide linked murein units, tripeptide crosslinked tripeptide (A2pm->A2pm) (middle of chain) | periplasm | 3.4.17.13 | - | -

Genes: WP_064110477.1, WP_064109103.1, WP_082889156.1, WP_064109321.1, WP_064111349.1

Subsystem: Murein Biosynthesis